Roseitalea-porphyridii (paromita98/RECONSTRUCTION-OF-GENOME-SCALE-METABOLIC-MODEL): anthranilate degradation II (aerobic)
Organism: Roseitalea porphyridii
4 reactions and 1 gene.

reaction | equation | compartment | EC | gene rule | PMID
Anthranilate:CoA ligase (AMP-forming) | ATP + CoA + Anthranilate -> PPi + AMP + Anthranilyl-CoA | cytosol | 6.2.1.32 | NZ_CP036532_1_2282641_2281271 | -
anthranilyl-CoA,NADH:oxygen oxidoreductase (de-aromatizing) | 2 H+ + O2 + 2 NADH + Anthranilyl-CoA -> H2O + 2 NAD + 2-Amino-5-oxo-cyclohex-1-enecarboxy-CoA | cytosol | 1.14.13.40 | - | -
anthranilyl-CoA,NADH:oxygen oxidoreductase (de-aromatizing) | 2 H+ + O2 + 2 NADPH + Anthranilyl-CoA -> H2O + 2 NADP + 2-Amino-5-oxo-cyclohex-1-enecarboxy-CoA | cytosol | 1.14.13.40 | - | -
N-Methylanthranilate:CoA ligase (AMP-forming) | ATP + CoA + N-Methylanthranilate -> PPi + AMP + N-Methylanthraniloyl-CoA | cytosol | 6.2.1.32 | NZ_CP036532_1_2282641_2281271 | -